A KEGG organism pathway
Organism: Streptomyces goshikiensis (Prokaryotes > Bacteria > Actinomycetota > Streptomyces)
Projected from a reference pathway through KEGG orthologs, so not all of it need apply to this organism.

Reaction sequence 1:
(1) D-Glyceraldehyde 3-phosphate + Pyruvate <=> 1-Deoxy-D-xylulose 5-phosphate. Pyruvate + D-Glyceraldehyde 3-phosphate <=> 1-Deoxy-D-xylulose 5-phosphate + CO2 (R05636, EC 2.2.1.7). Catalysed by 1-deoxy-D-xylulose-5-phosphate synthase: dxs (PET44_25010).
(2) 1-Deoxy-D-xylulose 5-phosphate => 2-C-Methyl-D-erythritol 4-phosphate. 2-C-Methyl-D-erythritol 4-phosphate + NADP+ <=> 1-Deoxy-D-xylulose 5-phosphate + NADPH + H+ (R05688, EC 1.1.1.267). Catalysed by 1-deoxy-D-xylulose-5-phosphate reductoisomerase: dxr (PET44_23805).
(3) 2-C-Methyl-D-erythritol 4-phosphate => 4-(Cytidine 5'-diphospho)-2-C-methyl-D-erythritol. 2-C-Methyl-D-erythritol 4-phosphate + CTP <=> 4-(Cytidine 5'-diphospho)-2-C-methyl-D-erythritol + Diphosphate (R05633, EC 2.7.7.60). Catalysed by 2-C-methyl-D-erythritol 4-phosphate cytidylyltransferase: ispD (PET44_15080).
(4) 4-(Cytidine 5'-diphospho)-2-C-methyl-D-erythritol => 2-Phospho-4-(cytidine 5'-diphospho)-2-C-methyl-D-erythritol. 4-(Cytidine 5'-diphospho)-2-C-methyl-D-erythritol + ATP <=> 2-Phospho-4-(cytidine 5'-diphospho)-2-C-methyl-D-erythritol + ADP (R05634, EC 2.7.1.148). Catalysed by 4-diphosphocytidyl-2-C-methyl-D-erythritol kinase: PET44_13590.
(5) 2-Phospho-4-(cytidine 5'-diphospho)-2-C-methyl-D-erythritol => 2-C-Methyl-D-erythritol 2,4-cyclodiphosphate. 2-Phospho-4-(cytidine 5'-diphospho)-2-C-methyl-D-erythritol <=> 2-C-Methyl-D-erythritol 2,4-cyclodiphosphate + CMP (R05637, EC 4.6.1.12). Catalysed by 2-C-methyl-D-erythritol 2,4-cyclodiphosphate synthase: ispF (PET44_15075).
(6) 2-C-Methyl-D-erythritol 2,4-cyclodiphosphate => 1-Hydroxy-2-methyl-2-butenyl 4-diphosphate. 2-C-Methyl-D-erythritol 2,4-cyclodiphosphate + 2 Reduced ferredoxin <=> 1-Hydroxy-2-methyl-2-butenyl 4-diphosphate + H2O + 2 Oxidized ferredoxin (R08689, EC 1.17.7.1). Catalysed by (E)-4-hydroxy-3-methylbut-2-enyl-diphosphate synthase: ispG (PET44_23815). Alternatively: 1-Hydroxy-2-methyl-2-butenyl 4-diphosphate + H2O + Oxidized flavodoxin <=> 2-C-Methyl-D-erythritol 2,4-cyclodiphosphate + Reduced flavodoxin (R10859, EC 1.17.7.3). Catalysed by (E)-4-hydroxy-3-methylbut-2-enyl-diphosphate synthase: ispG.
(7) 1-Hydroxy-2-methyl-2-butenyl 4-diphosphate => Isopentenyl diphosphate. 1-Hydroxy-2-methyl-2-butenyl 4-diphosphate + 2 Reduced ferredoxin + 2 H+ <=> Isopentenyl diphosphate + 2 Oxidized ferredoxin + H2O (R05884, EC 1.17.7.4). Catalysed by 4-hydroxy-3-methylbut-2-en-1-yl diphosphate reductase: PET44_20940.
(8) Isopentenyl diphosphate <=> Dimethylallyl diphosphate (R01123, EC 5.3.3.2). Catalysed by isopentenyl-diphosphate Delta-isomerase: idi (PET44_26640).

Reaction sequence 2:
(1) Dimethylallyl diphosphate + Isopentenyl diphosphate => Geranyl diphosphate. Dimethylallyl diphosphate + Isopentenyl diphosphate <=> Diphosphate + Geranyl diphosphate (R01658, EC 2.5.1.1). Catalysed by geranylgeranyl diphosphate synthase, type I: PET44_21810, PET44_26705, PET44_30125, PET44_05270.
(2) Geranyl diphosphate + Isopentenyl diphosphate => trans,trans-Farnesyl diphosphate. Geranyl diphosphate + Isopentenyl diphosphate <=> Diphosphate + trans,trans-Farnesyl diphosphate (R02003, EC 2.5.1.10). Catalysed by geranylgeranyl diphosphate synthase, type I: PET44_21810, PET44_26705, PET44_30125, PET44_05270.
(3) trans,trans-Farnesyl diphosphate + Isopentenyl diphosphate => Geranylgeranyl diphosphate. trans,trans-Farnesyl diphosphate + Isopentenyl diphosphate <=> Diphosphate + Geranylgeranyl diphosphate (R02061, EC 2.5.1.29). Catalysed by geranylgeranyl diphosphate synthase, type I: PET44_21810, PET44_26705, PET44_30125, PET44_05270.

Further reactions:
Acetyl-CoA <=> Acetoacetyl-CoA. 2 Acetyl-CoA <=> CoA + Acetoacetyl-CoA (R00238, EC 2.3.1.9). Catalysed by acetyl-CoA C-acetyltransferase: PET44_10425, PET44_13305, PET44_22430, PET44_26530, PET44_04515, PET44_08895.
trans-Anhydromevalonate 5-phosphate => Isopentenyl phosphate. trans-Anhydromevalonate 5-phosphate <=> Isopentenyl phosphate + CO2 (R12895, EC 4.1.1.126). Catalysed by flavin prenyltransferase: PET44_18825.
Geranyl diphosphate + Isopentenyl diphosphate => 2-cis,6-trans-Farnesyl diphosphate. Geranyl diphosphate + Isopentenyl diphosphate <=> 2-cis,6-trans-Farnesyl diphosphate + Diphosphate (R08528, EC 2.5.1.68). Catalysed by short-chain Z-isoprenyl diphosphate synthase: PET44_20795.
1-Hydroxy-2-methyl-2-butenyl 4-diphosphate => Dimethylallyl diphosphate. Dimethylallyl diphosphate + 2 Oxidized ferredoxin + H2O <=> 1-Hydroxy-2-methyl-2-butenyl 4-diphosphate + 2 Reduced ferredoxin + 2 H+ (R08210, EC 1.17.7.4). Catalysed by 4-hydroxy-3-methylbut-2-en-1-yl diphosphate reductase: PET44_20940.
trans,trans-Farnesyl diphosphate => di-trans,poly-cis-Undecaprenyl diphosphate. trans,trans-Farnesyl diphosphate + 8 Isopentenyl diphosphate <=> di-trans,poly-cis-Undecaprenyl diphosphate + 8 Diphosphate (R06447, EC 2.5.1.31). Catalysed by undecaprenyl diphosphate synthase: PET44_11070.

This pathway is Terpenoid backbone biosynthesis - Streptomyces goshikiensis.
KEGG pathway sgk00900
Class: Metabolism > Metabolism of terpenoids and polyketides

Terpenoids, also known as isoprenoids, are a large class of natural products consisting of isoprene (C5) units. There are two biosynthetic pathways, the mevalonate pathway and the non-mevalonate pathway or the MEP/DOXP pathway, for the terpenoid building blocks: isopentenyl diphosphate (IPP) and dimethylallyl diphosphate (DMAPP). The action of prenyltransferases then generates higher-order building blocks: geranyl diphosphate (GPP), farsenyl diphosphate (FPP), and geranylgeranyl diphosphate (GGPP), which are the precursors of monoterpenoids (C10), sesquiterpenoids (C15), and diterpenoids (C20), respectively. Condensation of these building blocks gives rise to the precursors of sterols (C30) and carotenoids (C40). The MEP/DOXP pathway is absent in higher animals and fungi, but in green plants the MEP/DOXP and mevalonate pathways co-exist in separate cellular compartments. The MEP/DOXP pathway, operating in the plastids, is responsible for the formation of essential oil monoterpenes and linalyl acetate, some sesquiterpenes, diterpenes, and carotenoids and phytol. The mevalonate pathway, operating in the cytosol, gives rise to triterpenes, sterols, and most sesquiterpenes.

Modules complete in this genome:
C10-C20 isoprenoid biosynthesis, bacteria (M00364)
C10-C20 isoprenoid biosynthesis, archaea (M00365)
C5 isoprenoid biosynthesis, non-mevalonate pathway (M00096)
